Organism: Trogon melanurus. Proteins placed by automatic annotation (unreviewed entries).

Sub-pathway: FAD from FMN
Step 1 of 1: FAD synthase (EC 2.7.7.2). Genes: Flad1 (TROMEL_R06614, A0A7L0EN95)
  FMN + ATP + H(+) = FAD + diphosphate [RHEA:17237]

Pathway: FAD biosynthesis (cofactor biosynthesis) in Trogon melanurus.
